Organism: Desulfuromonas soudanensis. Proteins placed by automatic annotation (unreviewed entries).

Member: aconitate hydratase (EC 4.2.1.3); 2-methylisocitrate dehydratase (EC 4.2.1.99). Genes: acnB (DSOUD_1494, A0A0M3QFL4)
  citrate = D-threo-isocitrate [RHEA:10336]
  (2S,3R)-3-hydroxybutane-1,2,3-tricarboxylate = 2-methyl-cis-aconitate + H2O [RHEA:17941]

Pathway: propanoate degradation (organic acid metabolism) in Desulfuromonas soudanensis.
